Organism: Mitsuokella multacida DSM 20544. Proteins placed by automatic annotation (unreviewed entries).

Sub-pathway: lipid IV(A) from (3R)-3-hydroxytetradecanoyl-[acyl-carrier-protein] and UDP-N-acetyl-alpha-D-glucosamine
Step 1 of 6: acyl-[acyl-carrier-protein]--UDP-N-acetylglucosamine O-acyltransferase (EC 2.3.1.129). Genes: lpxA (MITSMUL_04374, C9KMD8)
  a (3R)-hydroxyacyl-[ACP] + UDP-N-acetyl-alpha-D-glucosamine = a UDP-3-O-[(3R)-3-hydroxyacyl]-N-acetyl-alpha-D-glucosamine + holo-[ACP] [RHEA:67812]
Step 2 of 6: UDP-3-O-acyl-N-acetylglucosamine deacetylase (EC 3.5.1.108). Genes: lpxC (MITSMUL_04372, C9KMD6)
  a UDP-3-O-[(3R)-3-hydroxyacyl]-N-acetyl-alpha-D-glucosamine + H2O = a UDP-3-O-[(3R)-3-hydroxyacyl]-alpha-D-glucosamine + acetate [RHEA:67816]
Step 6 of 6: tetraacyldisaccharide 4'-kinase (EC 2.7.1.130). Genes: lpxK (MITSMUL_04378, C9KME2)
  a lipid A disaccharide + ATP = a lipid IVA + ADP + H(+) [RHEA:67840]

Pathway: lipid IV(A) biosynthesis (glycolipid biosynthesis) in Mitsuokella multacida DSM 20544.
